A KEGG organism pathway
Organism: Flavobacterium album (Prokaryotes > Bacteria > Bacteroidota > Flavobacterium)
Projected from a reference pathway through KEGG orthologs, so not all of it need apply to this organism.

## Reaction sequence 1
(1) L-Serine => O-Acetyl-L-serine. L-Serine + Acetyl-CoA <=> O-Acetyl-L-serine + CoA (R00586, EC 2.3.1.30). Catalysed by serine O-acetyltransferase: HYN59_08310, HYN59_10015.
(2) O-Acetyl-L-serine + Hydrogen sulfide => L-Cysteine. O-Acetyl-L-serine + Hydrogen sulfide <=> L-Cysteine + Acetate (R00897, EC 2.5.1.47). Catalysed by cysteine synthase: cysK (HYN59_10020).

## Reaction sequence 2 (genes listed for only part of it)
(1) Sulfate <=> Adenylyl sulfate. ATP + Sulfate <=> Diphosphate + Adenylyl sulfate (R00529, EC 2.7.7.4). Catalysed by sulfate adenylyltransferase subunit 1: HYN59_08295; sulfate adenylyltransferase subunit 2: HYN59_08290.
(2) Adenylyl sulfate => 3'-Phosphoadenylyl sulfate. ATP + Adenylyl sulfate <=> ADP + 3'-Phosphoadenylyl sulfate (R00509, EC 2.7.1.25). Catalysed by adenylylsulfate kinase: cysC (HYN59_08285).
(3) 3'-Phosphoadenylyl sulfate => Sulfite. Thioredoxin + 3'-Phosphoadenylyl sulfate <=> Thioredoxin disulfide + Sulfite + Adenosine 3',5'-bisphosphate (R02021, EC 1.8.4.8). Catalysed by phosphoadenosine phosphosulfate reductase: HYN59_01005.
(4) Sulfite <=> Hydrogen sulfide. Reaction R00858 or R00859. No gene is listed for this step.

## Further reactions
* 3'-Phosphoadenylyl sulfate => Adenylyl sulfate. 3'-Phosphoadenylyl sulfate + H2O <=> Adenylyl sulfate + Orthophosphate (R00508, EC 3.1.3.7). Catalysed by 3'(2'), 5'-bisphosphate nucleotidase: cysQ (HYN59_08275); bifunctional oligoribonuclease and PAP phosphatase NrnA: HYN59_10845.
* L-Homocysteine => Hydrogen sulfide. L-Homocysteine + H2O <=> Hydrogen sulfide + Ammonia + 2-Oxobutanoate (R01283, EC 4.4.1.2). Catalysed by cystathionine gamma-lyase / homocysteine desulfhydrase: HYN59_11470.

Name of this pathway: Sulfur metabolism - Flavobacterium album
KEGG pathway falb00920
Class: Metabolism > Energy metabolism

Sulfur is an essential element for life and the metabolism of organic sulfur compounds plays an important role in the global sulfur cycle. Sulfur occurs in various oxidation states ranging from +6 in sulfate to -2 in sulfide (H2S). Sulfate reduction can occur in both an energy consuming assimilatory pathway and an energy producing dissimilatory pathway. The assimilatory pathway, which is found in a wide range of organisms, produces reduced sulfur compounds for the biosynthesis of S-containing amino acids and does not lead to direct excretion of sulfide. In the dissimilatory pathway, which is restricted to obligatory anaerobic bacterial and archaeal lineages, sulfate (or sulfur) is the terminal electron acceptor of the respiratory chain producing large quantities of inorganic sulfide. Both pathways start from the activation of sulfate by reaction with ATP to form adenylyl sulfate (APS). In the assimilatory pathway APS is converted to 3'-phosphoadenylyl sulfate (PAPS) and then reduced to sulfite, and sulfite is further reduced to sulfide by the assimilatory sulfite reductase. In the dissimilatory pathway APS is directly reduced to sulfite, and sulfite is further reduced to sulfide by the dissimilatory sulfite reductase. The capacity for oxidation of sulfur is quite widespread among bacteria and archaea, comprising phototrophs and chemolithoautotrophs. The SOX (sulfur-oxidation) system is a well-known sulfur oxidation pathway and is found in both photosynthetic and non-photosynthetic sulfur-oxidizing bacteria. Green sulfur bacteria and purple sulfur bacteria carry out anoxygenic photosynthesis with reduced sulfur compounds such as sulfide and elemental sulfur, as well as thiosulfate (in some species with the SOX system), as the electron donor for photoautotrophic growth. In some chemolithoautotrophic sulfur oxidizers (such as Thiobacillus denitrificans), it has been suggested that dissimilatory sulfur reduction enzymes operate in the reverse direction, forming a sulfur oxidation pathway from sulfite to APS and then to sulfate.

## Modules complete in this genome
* Cysteine biosynthesis, serine => cysteine (M00021)
